Pathway: Pentose and glucuronate interconversions - Campylobacter subantarcticus LMG 24374
KEGG pathway csm00040
Organism: Campylobacter subantarcticus LMG 24374 (Prokaryotes > Bacteria > Campylobacterota > Campylobacter)
Projected from a reference pathway through KEGG orthologs, so not all of it need apply to this organism.
Class: Metabolism > Carbohydrate metabolism

## Reactions
- D-Glucose 1-phosphate => UDP-glucose. UTP + D-Glucose 1-phosphate <=> Diphosphate + UDP-glucose (R00289, EC 2.7.7.9). Catalysed by UTP--glucose-1-phosphate uridylyltransferase: galU (CSUB8521_0262).
- D-Ribulose 5-phosphate <=> D-Xylulose 5-phosphate (R01529, EC 5.1.3.1). Catalysed by ribulose-phosphate 3-epimerase: rpe (CSUB8521_1193).
- D-Ribulose 1-phosphate <=> Glycerone phosphate + Glycolaldehyde (R12696, EC 4.1.2.17). Catalysed by L-fuculose-phosphate aldolase: CSUB8521_1353.
